# Protein homeostasis > ubiquitin-proteasome system > ubiquitin-fold protein conjugation > Cullin-based ubiquitylation complexes > CUL3-BTB E3 ubiquitin ligase complexes > BTB/POZ substrate adaptor activities > substrate adaptor (BPM)

Organism: Avicennia marina
Source: MapMan bin assignment (PLAZA 5.0)

Genes assigned to this bin (5):
MSTRG.21318, MSTRG.8986, MSTRG.18212, MSTRG.21578, MSTRG.17653

Identifier: 19.2.2.8.2.2.6
Parent bin: Protein homeostasis > ubiquitin-proteasome system > ubiquitin-fold protein conjugation > Cullin-based ubiquitylation complexes > CUL3-BTB E3 ubiquitin ligase complexes > BTB/POZ substrate adaptor activities
